Adenosylcobalamin biosynthesis in Prevotella corporis

Class: Cofactor biosynthesis. Proteins placed by automatic annotation (unreviewed entries).

Sub-pathway: adenosylcobalamin from cob(II)yrinate a,c-diamide
Step 2 of 7: corrinoid adenosyltransferase (EC 2.5.1.17). Genes: HMPREF3226_02335 (A0A133PW59)
  2 cob(II)alamin + reduced [electron-transfer flavoprotein] + 2 ATP = 2 adenosylcob(III)alamin + 2 triphosphate + oxidized [electron-transfer flavoprotein] + 3 H(+) [RHEA:28671]
  2 cob(II)yrinate a,c diamide + reduced [electron-transfer flavoprotein] + 2 ATP = 2 adenosylcob(III)yrinate a,c-diamide + 2 triphosphate + oxidized [electron-transfer flavoprotein] + 3 H(+) [RHEA:11528]
